A KEGG organism pathway
Organism: Piscirickettsia salmonis (Prokaryotes > Bacteria > other Gammaproteobacteria > Piscirickettsia)
Derived from the reference map by orthology, which does not show that the pathway is active here.

## Reactions
Succinate + Quinone => Fumarate + Hydroquinone. Quinone + Succinate <=> Hydroquinone + Fumarate (R02164, EC 1.3.5.1). Catalysed by succinate dehydrogenase flavoprotein subunit: sdhA (PSLF89_896); succinate dehydrogenase iron-sulfur subunit: sdhB (PSLF89_897); succinate dehydrogenase cytochrome b subunit: PSLF89_894; succinate dehydrogenase membrane anchor subunit: PSLF89_895.
Ubiquinone + NADH + H+ => Ubiquinol + NAD+. Ubiquinone + NADH + H+ + 4 H+ <=> Ubiquinol + NAD+ + 4 H+ (R11945, EC 7.1.1.2). Catalysed by NADH-quinone oxidoreductase subunit A: PSLF89_256; NADH-quinone oxidoreductase subunit B: PSLF89_257; NADH-quinone oxidoreductase subunit C: PSLF89_258; NADH-quinone oxidoreductase subunit D: PSLF89_259; NADH-quinone oxidoreductase subunit F: PSLF89_261; NADH-quinone oxidoreductase subunit G: PSLF89_262; NADH-quinone oxidoreductase subunit H: PSLF89_263; NADH-quinone oxidoreductase subunit I: PSLF89_264; NADH-quinone oxidoreductase subunit J: PSLF89_265; NADH-quinone oxidoreductase subunit K: PSLF89_266; NADH-quinone oxidoreductase subunit L: PSLF89_267; NADH-quinone oxidoreductase subunit M: PSLF89_268.

## Other genes on the map
PSLF89_3351: protoheme IX farnesyltransferase [K02257; EC 2.5.1.141]
PSLF89_3352: cytochrome C oxidase subunit IV [K02300]
PSLF89_2071: cytochrome o ubiquinol oxidase subunit IV [K02300]
PSLF89_3353: cytochrome o ubiquinol oxidase subunit III [K02299]
PSLF89_2070: cytochrome o ubiquinol oxidase subunit III [K02299]
PSLF89_3354: cytochrome ubiquinol oxidase subunit I [K02298; EC 7.1.1.3]
PSLF89_2069: cytochrome ubiquinol oxidase subunit I [K02298; EC 7.1.1.3]
PSLF89_3355: cytochrome ubiquinol oxidase subunit II [K02297; EC 7.1.1.3]
PSLF89_2068: cytochrome ubiquinol oxidase subunit II [K02297; EC 7.1.1.3]
PSLF89_2316: cytochrome d terminal oxidase subunit 1 [K00425; EC 7.1.1.7]
PSLF89_1897: cytochrome d terminal oxidase subunit 1 [K00425; EC 7.1.1.7]
PSLF89_2315: cytochrome d ubiquinol oxidase subunit 2 [K00426; EC 7.1.1.7]
PSLF89_1896: cytochrome d ubiquinol oxidase subunit 2 [K00426; EC 7.1.1.7]
PSLF89_3382: ATP synthase subunit alpha [K02111; EC 7.1.2.2, 7.2.2.1]
PSLF89_3380: ATP synthase subunit beta [K02112; EC 7.1.2.2, 7.2.2.1]
PSLF89_3381: ATP F0F1 synthase subunit gamma [K02115]
PSLF89_3383: ATP synthase F1 subunit delta [K02113]
PSLF89_3379: ATP synthase F0F1 subunit epsilon [K02114]
PSLF89_3386: ATP synthase F0F1 subunit A [K02108]
PSLF89_3384: ATP synthase subunit B [K02109]
PSLF89_3385: ATP synthase F0 subunit C [K02110]
PSLF89_1020: inorganic pyrophosphatase [K01507; EC 3.6.1.1]
PSLF89_182: polyphosphate kinase [K00937; EC 2.7.4.1]

Name of this pathway: Oxidative phosphorylation - Piscirickettsia salmonis
KEGG pathway psal00190
Class: Metabolism > Energy metabolism

## Modules complete in this genome
Succinate dehydrogenase, prokaryotes (M00149)
Cytochrome o ubiquinol oxidase (M00417)
F-type ATPase, prokaryotes and chloroplasts (M00157)
